Pathway: Fructose and mannose metabolism - Campylobacter lari RM2100
KEGG pathway cla00051
Organism: Campylobacter lari RM2100 (Prokaryotes > Bacteria > Campylobacterota > Campylobacter)
The steps and any description are KEGG's general ones. This genome's genes are matched to them by orthology.
Class: Metabolism > Carbohydrate metabolism

## Reactions
- D-Mannose 6-phosphate <=> D-Mannose 1-phosphate (R01818, EC 5.4.2.8). Catalysed by phosphomannomutase / phosphoglucomutase: CLA_0256.
- D-Fructose 1,6-bisphosphate => D-Fructose 6-phosphate. D-Fructose 1,6-bisphosphate + H2O <=> D-Fructose 6-phosphate + Orthophosphate (R00762, EC 3.1.3.11). Catalysed by fructose-1,6-bisphosphatase I: fbp (CLA_0722).
- D-Fructose 1,6-bisphosphate <=> D-Glyceraldehyde 3-phosphate. D-Fructose 1,6-bisphosphate <=> Glycerone phosphate + D-Glyceraldehyde 3-phosphate (R01068, EC 4.1.2.13). Catalysed by fructose-bisphosphate aldolase, class II: fbaA (CLA_0913).
- D-Glyceraldehyde 3-phosphate <=> Glycerone phosphate (R01015, EC 5.3.1.1). Catalysed by triosephosphate isomerase (TIM): tpiA (CLA_0415).
- D-Fructose 1-phosphate <=> Glycerone phosphate + D-Glyceraldehyde (R02568, EC 4.1.2.13). Catalysed by fructose-bisphosphate aldolase, class II: fbaA.
- L-Fuculose 1-phosphate => (S)-Lactaldehyde + Glycerone phosphate. L-Fuculose 1-phosphate <=> Glycerone phosphate + (S)-Lactaldehyde (R02262, EC 4.1.2.17). Catalysed by L-fuculose-phosphate aldolase: CLA_1176.
- D-Allose 6-phosphate <=> D-Allulose 6-phosphate (R09030, EC 5.3.1.6). Catalysed by ribose 5-phosphate isomerase B: rpiB (CLA_0682).
